Pathway: Methane metabolism - Thiomicrospira sp. S5
KEGG pathway thio00680
Organism: Thiomicrospira sp. S5 (Prokaryotes > Bacteria > other Gammaproteobacteria > Thiomicrospira)
Derived from the reference map by orthology, which does not show that the pathway is active here.
Class: Metabolism > Energy metabolism

Methane is metabolized principally by methanotrophs and methanogens in the global carbon cycle. Methanotrophs consume methane as the only source of carbon, while methanogens produce methane as a metabolic byproduct. Methylotrophs, which are microorganisms that can obtain energy for growth by oxidizing one-carbon compounds, such as methanol and methane, are situated between methanotrophs and methanogens. Methanogens can obtain energy for growth by converting a limited number of substrates to methane under anaerobic conditions. Three types of methanogenic pathways are known: CO2 to methane, methanol to methane, and acetate to methane. Methanogens use 2-mercaptoethanesulfonate (CoM; coenzyme M) as the terminal methyl carrier in methanogenesis and have four enzymes for CoM biosynthesis. Coenzyme B-Coenzyme M heterodisulfide reductase (Hdr), requiring for the final reaction steps of methanogenic pathway, is divided into two types: cytoplasmic HdrABC in most methanogens and membrane-bound HdrED in Methanosarcina species. In methanotrophs and methyltrophs methane is oxidized to form formaldehyde, which is at the diverging point for further oxidation to CO2 for energy source and assimilation for biosynthesis. There are three pathways that convert formaldehyde to C2 or C3 compounds: serine pathway, ribulose monophosphate pathway, and xylulose monophosphate pathway. The first two pathways are found in prokaryotes and the third is found in yeast. As a special case of methylotrophs, various amines can be used as carbon sources in trimethylamine metabolism.

Serine biosynthesis, glycerate-3P => serine (module M00020, complete in this genome):
1. 3-Phospho-D-glycerate => 3-Phosphonooxypyruvate. 3-Phospho-D-glycerate + NAD+ <=> 3-Phosphonooxypyruvate + NADH + H+ (R01513, EC 1.1.1.95). Catalysed by D-3-phosphoglycerate dehydrogenase / 2-oxoglutarate reductase: AYJ59_10020.
2. 3-Phosphonooxypyruvate => O-Phospho-L-serine. O-Phospho-L-serine + 2-Oxoglutarate <=> 3-Phosphonooxypyruvate + L-Glutamate (R04173, EC 2.6.1.52). Catalysed by phosphoserine aminotransferase: AYJ59_07320.
3. O-Phospho-L-serine => L-Serine. O-Phospho-L-serine + H2O <=> L-Serine + Orthophosphate (R00582, EC 3.1.3.3). Catalysed by phosphoserine phosphatase: AYJ59_05255.

Formaldehyde assimilation, xylulose monophosphate pathway (module M00344, partly present):
1. Formaldehyde => Glycerone. Reaction R01440. No gene is listed for this step.
2. Glycerone => Glycerone phosphate. Reaction R01011. No gene is listed for this step.
3. Glycerone phosphate <=> D-Fructose 1,6-bisphosphate. D-Fructose 1,6-bisphosphate <=> Glycerone phosphate + D-Glyceraldehyde 3-phosphate (R01068, EC 4.1.2.13). Catalysed by fructose-bisphosphate aldolase, class II: AYJ59_11900.
4. D-Fructose 1,6-bisphosphate => D-Fructose 6-phosphate. D-Fructose 1,6-bisphosphate + H2O <=> D-Fructose 6-phosphate + Orthophosphate (R00762, EC 3.1.3.11). Catalysed by fructose-1,6-bisphosphatase I: AYJ59_05895.

Further reactions:
- Glycine => L-Serine. 5,10-Methylenetetrahydrofolate + Glycine + H2O <=> Tetrahydrofolate + L-Serine (R00945, EC 2.1.2.1). Catalysed by glycine hydroxymethyltransferase: glyA (AYJ59_06310).
- 2-Phospho-D-glycerate <=> Phosphoenolpyruvate. 2-Phospho-D-glycerate <=> Phosphoenolpyruvate + H2O (R00658, EC 4.2.1.11). Catalysed by enolase 1/2/3: eno (AYJ59_06945).
- Phosphoenolpyruvate => Oxaloacetate. Orthophosphate + Oxaloacetate <=> H2O + Phosphoenolpyruvate + CO2 (R00345, EC 4.1.1.31). Catalysed by phosphoenolpyruvate carboxylase: AYJ59_05725.
- Acetate <=> Acetyl phosphate. ATP + Acetate <=> ADP + Acetyl phosphate (R00315, EC 2.7.2.1). Catalysed by acetate kinase: AYJ59_12795.
- Acetyl phosphate <=> Acetyl-CoA. Acetyl-CoA + Orthophosphate <=> CoA + Acetyl phosphate (R00230, EC 2.3.1.8). Catalysed by phosphate acetyltransferase: AYJ59_12790.
- Acetate <=> Acetyl-CoA. ATP + Acetate + CoA <=> AMP + Diphosphate + Acetyl-CoA (R00235, EC 6.2.1.1). Catalysed by acetyl-CoA synthetase: AYJ59_07770.
- D-Fructose 6-phosphate => D-Fructose 1,6-bisphosphate. ATP + D-Fructose 6-phosphate <=> ADP + D-Fructose 1,6-bisphosphate (R00756, EC 2.7.1.11). Catalysed by ATP-dependent phosphofructokinase / diphosphate-dependent phosphofructokinase: AYJ59_05430.
- L-Serine => 5,10-Methylenetetrahydromethanopterin. L-Serine + 5,6,7,8-Tetrahydromethanopterin <=> 5,10-Methylenetetrahydromethanopterin + Glycine + H2O (R09099, EC 2.1.2.1). Catalysed by glycine hydroxymethyltransferase: glyA.
- 2-Phospho-D-glycerate <=> 3-Phospho-D-glycerate (R01518, EC 5.4.2.12). Catalysed by 2,3-bisphosphoglycerate-independent phosphoglycerate mutase: AYJ59_02365.
- Pyruvate => Phosphoenolpyruvate. ATP + Pyruvate + H2O <=> AMP + Phosphoenolpyruvate + Orthophosphate (R00199, EC 2.7.9.2). Catalysed by pyruvate, water dikinase: AYJ59_07350.
- S-(Hydroxymethyl)glutathione => S-Formylglutathione. S-(Hydroxymethyl)glutathione + NAD+ <=> S-Formylglutathione + NADH + H+ (R06983, EC 1.1.1.284). Catalysed by S-(hydroxymethyl)glutathione dehydrogenase / alcohol dehydrogenase: AYJ59_07630.
- S-Formylglutathione => Formate. S-Formylglutathione + H2O <=> Formate + Glutathione (R00527, EC 3.1.2.12). Catalysed by S-formylglutathione hydrolase: AYJ59_07635.
- Methylamine => N-Methyl-L-glutamate. Methylamine + L-Glutamate <=> Ammonia + N-Methyl-L-glutamate (R01586, EC 2.1.1.21). Catalysed by methylamine---glutamate N-methyltransferase subunit A: AYJ59_02890, AYJ59_03860; methylamine---glutamate N-methyltransferase subunit B: AYJ59_02895, AYJ59_03865; methylamine---glutamate N-methyltransferase subunit C: AYJ59_02900, AYJ59_03870.

Compounds on the reference map, across all species:
CO2; Pyruvate; Acetyl-CoA; Acetate; Oxaloacetate; Glycine; Glyoxylate; Formate; L-Serine; Formaldehyde; Phosphoenolpyruvate; L-Tyrosine; D-Fructose 6-phosphate; Tetrahydrofolate; Glycerone phosphate; D-Glyceraldehyde 3-phosphate; Methanol; 5,10-Methylenetetrahydrofolate; (S)-Malate; Hydroxypyruvate; Glycerone; 3-Phospho-D-glycerate; D-Ribulose 5-phosphate; Methylamine; Acetyl phosphate; D-Xylulose 5-phosphate; CO; D-Glycerate; 2-Oxoadipate; D-Fructose 1,6-bisphosphate; Tyramine; Dimethylamine; Trimethylamine; Sulfoacetaldehyde; 2-Phospho-D-glycerate; Methanofuran; Coenzyme F420; Formylmethanofuran; O-Phospho-L-serine; S-Formylglutathione; N-Methyl-L-glutamate; Reduced coenzyme F420; Trimethylamine N-oxide; 5,6,7,8-Tetrahydromethanopterin; 5-Formyl-5,6,7,8-tetrahydromethanopterin; Methane; 3-Phosphonooxypyruvate; Coenzyme M; 2-(Methylthio)ethanesulfonate; 5,10-Methenyltetrahydromethanopterin; L-Malyl-CoA; 5,10-Methylenetetrahydromethanopterin; 5-Methyl-5,6,7,8-tetrahydromethanopterin; Coenzyme B; 5-Amino-6-(1-D-ribitylamino)uracil; Coenzyme M 7-mercaptoheptanoylthreonine-phosphate heterodisulfide; 3-Sulfopyruvate; D-arabino-Hex-3-ulose 6-phosphate; (2R)-O-Phospho-3-sulfolactate; (2R)-3-Sulfolactate; S-(Hydroxymethyl)glutathione; (R)-(Homo)2-citrate; 2-Oxopimelate; 2-Oxosuberate; 7-Oxoheptanoic acid; 7-Mercaptoheptanoic acid; 7-Mercaptoheptanoylthreonine; (-)-threo-Iso(homo)2-citrate; (R)-(Homo)3-citrate; (-)-threo-Iso(homo)3-citrate; 5-Methyl-H4SPT; Tetrahydrosarcinapterin; Coenzyme F420-3; Coenzyme F420-1; Coenzyme F420-0; 7,8-Didemethyl-8-hydroxy-5-deazariboflavin; (2S)-Lactyl-2-diphospho-5'-guanosine; (2S)-2-Phospholactate; cis-(Homo)2-aconitate; cis-(Homo)3-aconitate; gamma-Glutamyltyramine; (5-Formylfuran-3-yl)methyl phosphate; [5-(Aminomethyl)furan-3-yl]methyl phosphate; [5-(Aminomethyl)furan-3-yl]methyl diphosphate; (4-{4-[2-(gamma-L-Glutamylamino)ethyl]phenoxymethyl}furan-2-yl)methanamine; 5-Amino-5-(4-hydroxybenzyl)-6-(D-ribitylimino)-5,6-dihydrouracil; Dehydro coenzyme F420-0; Enolpyruvoyl-2-diphospho-5'-guanosine

Modules complete in this genome:
- Serine biosynthesis, glycerate-3P => serine (M00020)

Related pathways:
- Glycolysis / Gluconeogenesis; Pentose phosphate pathway; Glycine, serine and threonine metabolism; Lysine biosynthesis; Glyoxylate and dicarboxylate metabolism; Other carbon fixation pathways; Riboflavin metabolism; Folate biosynthesis; Nitrogen metabolism; Sulfur metabolism
